CTP biosynthesis via de novo pathway in Polarella glacialis

Class: Pyrimidine metabolism. Proteins placed by automatic annotation (unreviewed entries).

Sub-pathway: CTP from UDP
Step 2 of 2: CTP synthase (glutamine hydrolyzing) (EC 6.3.4.2). Genes: PGLA1383_LOCUS16601 (A0A813EAN6), PGLA1383_LOCUS33429 (A0A813FNK3), PGLA1383_LOCUS42369 (A0A813GDY7), PGLA1383_LOCUS42372 (A0A813GGE0), PGLA1383_LOCUS42374 (A0A813GGQ1), PGLA1383_LOCUS42371 (A0A813GJU3), PGLA1383_LOCUS42375 (A0A813GK63), PGLA1383_LOCUS42373 (A0A813GRA7), PGLA1383_LOCUS42370 (A0A813GRW4), PGLA1383_LOCUS53665 (A0A813HL71), PGLA1383_LOCUS57355 (A0A813HVI6), PGLA1383_LOCUS57354 (A0A813HXF6), PGLA1383_LOCUS57352 (A0A813HYZ6), PGLA1383_LOCUS57356 (A0A813HZQ9), PGLA1383_LOCUS57353 (A0A813HZY5)
  UTP + L-glutamine + ATP + H2O = CTP + L-glutamate + ADP + phosphate + 2 H(+) [RHEA:26426]
